Transport in Vibrio splendidus (part 2 of 2)
Subsystem of Vibrio_splendidus_S52_bc47_testmultiplegenomes (TheMEMOLab/SalmonMicrobialGenomeAtlas_SMGA), a genome-scale metabolic model of Vibrio splendidus. It holds 159 reactions and 244 genes.
The model file names no subsystems; reactions are grouped by the subsystem or pathway that their identifiers have in BiGG, VMH, KEGG or MetaCyc, so a group may be only a fragment of its pathway.

- H+ [extracellular space] + Potassium [cytosol] → H+ [cytosol] + Potassium [extracellular space]. TRANS RXNBWI 115525cemaizeexpK plus (EC 2.A.37.-.-), encoded by Vibrio_splendidus_S52_bc47__testmultiplegenomes.RAST.CDS.1328.
- ATP [cytosol] + H2O [cytosol] + Zinc [extracellular space] → H+ [cytosol] + ADP [cytosol] + Phosphate [cytosol] + Zinc [cytosol]. zinc transport via ABC system (EC 3.A.1.15.-, 7.2.2.s), encoded by (Vibrio_splendidus_S52_bc47__testmultiplegenomes.RAST.CDS.3213 or Vibrio_splendidus_S52_bc47__testmultiplegenomes.RAST.CDS.1910) or (Vibrio_splendidus_S52_bc47__testmultiplegenomes.RAST.CDS.3214 or Vibrio_splendidus_S52_bc47__testmultiplegenomes.RAST.CDS.1908) or Vibrio_splendidus_S52_bc47__testmultiplegenomes.RAST.CDS.1909.
- Cytosine [extracellular space] + H+ [extracellular space] ⇌ H+ [cytosol] + Cytosine [cytosol]. TRANS RXN 199ce, encoded by Vibrio_splendidus_S52_bc47__testmultiplegenomes.RAST.CDS.4661.
- ATP [cytosol] + H2O [cytosol] + Cys Gly [extracellular space] → H+ [cytosol] + ADP [cytosol] + Phosphate [cytosol] + Cys Gly [cytosol]. oligopeptide transporting ATPase (EC 3.6.3.23, 3.A.1.5.-), encoded by Vibrio_splendidus_S52_bc47__testmultiplegenomes.RAST.CDS.1016 or Vibrio_splendidus_S52_bc47__testmultiplegenomes.RAST.CDS.1018 or Vibrio_splendidus_S52_bc47__testmultiplegenomes.RAST.CDS.1019.
- Fumarate [extracellular space] + H+ [extracellular space] ⇌ H+ [cytosol] + Fumarate [cytosol]. Transport of dicarboxylates extracellular (EC 2.A.56.-.-), encoded by Vibrio_splendidus_S52_bc47__testmultiplegenomes.RAST.CDS.4078 or (Vibrio_splendidus_S52_bc47__testmultiplegenomes.RAST.CDS.3918 or Vibrio_splendidus_S52_bc47__testmultiplegenomes.RAST.CDS.3233 or Vibrio_splendidus_S52_bc47__testmultiplegenomes.RAST.CDS.2211 or Vibrio_splendidus_S52_bc47__testmultiplegenomes.RAST.CDS.171 or Vibrio_splendidus_S52_bc47__testmultiplegenomes.RAST.CDS.4490) or Vibrio_splendidus_S52_bc47__testmultiplegenomes.RAST.CDS.1254.
- H+ [extracellular space] + L-Lactate [extracellular space] ⇌ H+ [cytosol] + L-Lactate [cytosol]. L lactate reversible transport via proton symport, encoded by Vibrio_splendidus_S52_bc47__testmultiplegenomes.RAST.CDS.4166.
- H+ [extracellular space] + L-Malate [extracellular space] ⇌ H+ [cytosol] + L-Malate [cytosol]. Maltose permease MAL31 (EC 2.A.56.-.-), encoded by Vibrio_splendidus_S52_bc47__testmultiplegenomes.RAST.CDS.4078 or Vibrio_splendidus_S52_bc47__testmultiplegenomes.RAST.CDS.1254.
- ATP [cytosol] + H2O [cytosol] + Maltotriose [extracellular space] → H+ [cytosol] + ADP [cytosol] + Phosphate [cytosol] + Maltotriose [cytosol]. ATP phosphohydrolase disaccharide importing (EC 3.6.3.18), encoded by (Vibrio_splendidus_S52_bc47__testmultiplegenomes.RAST.CDS.1761 or Vibrio_splendidus_S52_bc47__testmultiplegenomes.RAST.CDS.2186 or Vibrio_splendidus_S52_bc47__testmultiplegenomes.RAST.CDS.2185 or Vibrio_splendidus_S52_bc47__testmultiplegenomes.RAST.CDS.4505) or (Vibrio_splendidus_S52_bc47__testmultiplegenomes.RAST.CDS.4572 or Vibrio_splendidus_S52_bc47__testmultiplegenomes.RAST.CDS.3961).
- H+ [extracellular space] + Melibiose [extracellular space] ⇌ H+ [cytosol] + Melibiose [cytosol]. TRANS RXNAVI 26524cebrachyexpMELIBIOSE, encoded by Vibrio_splendidus_S52_bc47__testmultiplegenomes.RAST.CDS.4376.
- ATP [cytosol] + H2O [cytosol] + L-Methionine Sulfoxide [extracellular space] → H+ [cytosol] + ADP [cytosol] + Phosphate [cytosol] + L-Methionine Sulfoxide [cytosol]. L methionine S oxide transport via ABC system, encoded by Vibrio_splendidus_S52_bc47__testmultiplegenomes.RAST.CDS.1763 and (Vibrio_splendidus_S52_bc47__testmultiplegenomes.RAST.CDS.2886 or Vibrio_splendidus_S52_bc47__testmultiplegenomes.RAST.CDS.1762).
- ATP [cytosol] + H2O [cytosol] + L-methionine-R-sulfoxide [extracellular space] → H+ [cytosol] + ADP [cytosol] + Phosphate [cytosol] + L-methionine-R-sulfoxide [cytosol]. L methionine R oxide transport via ABC system, encoded by Vibrio_splendidus_S52_bc47__testmultiplegenomes.RAST.CDS.1763 and (Vibrio_splendidus_S52_bc47__testmultiplegenomes.RAST.CDS.1762 or Vibrio_splendidus_S52_bc47__testmultiplegenomes.RAST.CDS.2886).
- H+ [extracellular space] + Manganese [extracellular space] → H+ [cytosol] + Manganese [cytosol]. manganese transport in via proton symport (EC 2.A.55.-.-), encoded by unknown gene.
- H+ [extracellular space] + Riboflavin [extracellular space] ⇌ H+ [cytosol] + Riboflavin [cytosol]. riboflavin transport in via proton symport, encoded by unknown gene.
- H+ [extracellular space] + Succinate [extracellular space] ⇌ H+ [cytosol] + Succinate [cytosol]. Transport of succinate extracellular (EC 2.A.56.-.-), encoded by Vibrio_splendidus_S52_bc47__testmultiplegenomes.RAST.CDS.413 or Vibrio_splendidus_S52_bc47__testmultiplegenomes.RAST.CDS.4078 or (Vibrio_splendidus_S52_bc47__testmultiplegenomes.RAST.CDS.3233 or Vibrio_splendidus_S52_bc47__testmultiplegenomes.RAST.CDS.4490 or Vibrio_splendidus_S52_bc47__testmultiplegenomes.RAST.CDS.171 or Vibrio_splendidus_S52_bc47__testmultiplegenomes.RAST.CDS.2211 or Vibrio_splendidus_S52_bc47__testmultiplegenomes.RAST.CDS.3918) or Vibrio_splendidus_S52_bc47__testmultiplegenomes.RAST.CDS.1254.
- H+ [extracellular space] + L-Tryptophan [extracellular space] ⇌ H+ [cytosol] + L-Tryptophan [cytosol]. TRANS RXNBWI 115637cemaizeexpTRP (EC 2.A.3.1.-), encoded by unknown gene.
- ATP [cytosol] + H2O [cytosol] + Adenosylcobalamin [extracellular space] → H+ [cytosol] + ADP [cytosol] + Phosphate [cytosol] + Adenosylcobalamin [cytosol]. Adenosylcobalamin transport via ABC system periplasm (EC 3.6.3.33), encoded by Vibrio_splendidus_S52_bc47__testmultiplegenomes.RAST.CDS.2787 or Vibrio_splendidus_S52_bc47__testmultiplegenomes.RAST.CDS.563 or Vibrio_splendidus_S52_bc47__testmultiplegenomes.RAST.CDS.2786.
- ATP [cytosol] + H2O [cytosol] + D-Alanyl-D-alanine [extracellular space] → H+ [cytosol] + ADP [cytosol] + Phosphate [cytosol] + D-Alanyl-D-alanine [cytosol]. D alanyl D alanine DalaDala transport via ABC system periplasm (EC 3.6.3.23), encoded by Vibrio_splendidus_S52_bc47__testmultiplegenomes.RAST.CDS.1016 or Vibrio_splendidus_S52_bc47__testmultiplegenomes.RAST.CDS.1018 or Vibrio_splendidus_S52_bc47__testmultiplegenomes.RAST.CDS.1019.
- ATP [cytosol] + H2O [cytosol] + Cob(I)alamin [extracellular space] → H+ [cytosol] + ADP [cytosol] + Phosphate [cytosol] + Cob(I)alamin [cytosol]. ABC 5 RXNcp (EC 3.6.3.33), encoded by Vibrio_splendidus_S52_bc47__testmultiplegenomes.RAST.CDS.1195 or Vibrio_splendidus_S52_bc47__testmultiplegenomes.RAST.CDS.563 or Vibrio_splendidus_S52_bc47__testmultiplegenomes.RAST.CDS.2787 or Vibrio_splendidus_S52_bc47__testmultiplegenomes.RAST.CDS.2786.
- Choline [extracellular space] + H+ [extracellular space] ⇌ H+ [cytosol] + Choline [cytosol]. TRANS RXN 99cp, encoded by (Vibrio_splendidus_S52_bc47__testmultiplegenomes.RAST.CDS.3913 or Vibrio_splendidus_S52_bc47__testmultiplegenomes.RAST.CDS.2280 or Vibrio_splendidus_S52_bc47__testmultiplegenomes.RAST.CDS.2281) or (Vibrio_splendidus_S52_bc47__testmultiplegenomes.RAST.CDS.3662 or Vibrio_splendidus_S52_bc47__testmultiplegenomes.RAST.CDS.3290 or Vibrio_splendidus_S52_bc47__testmultiplegenomes.RAST.CDS.1966).
- H+ [cytosol] + 2 Chloride [extracellular space] ⇌ H+ [extracellular space] + 2 Chloride [cytosol]. Chlorideproton antiport, encoded by Vibrio_splendidus_S52_bc47__testmultiplegenomes.RAST.CDS.3641.
- H+ [cytosol] + Co2+ [extracellular space] → H+ [extracellular space] + Co2+ [cytosol]. cobalt Co plus 2 transport out via proton antiport periplasm, encoded by unknown gene.
- L-Carnitine [extracellular space] + H+ [extracellular space] ⇌ H+ [cytosol] + L-Carnitine [cytosol]. L carnitine outward transport H plus antiport, encoded by Vibrio_splendidus_S52_bc47__testmultiplegenomes.RAST.CDS.1966 or Vibrio_splendidus_S52_bc47__testmultiplegenomes.RAST.CDS.3290 or Vibrio_splendidus_S52_bc47__testmultiplegenomes.RAST.CDS.3662.
- Deoxyguanosine [extracellular space] + H+ [extracellular space] ⇌ H+ [cytosol] + Deoxyguanosine [cytosol]. deoxyguanosine transport in via proton symport periplasm, encoded by Vibrio_splendidus_S52_bc47__testmultiplegenomes.RAST.CDS.1657.
- Deoxyinosine [extracellular space] + H+ [extracellular space] ⇌ H+ [cytosol] + Deoxyinosine [cytosol]. TRANS RXN 108Ecp, encoded by Vibrio_splendidus_S52_bc47__testmultiplegenomes.RAST.CDS.1657.
- Deoxyuridine [extracellular space] + H+ [extracellular space] ⇌ H+ [cytosol] + Deoxyuridine [cytosol]. TRANS RXN 108Fcp, encoded by Vibrio_splendidus_S52_bc47__testmultiplegenomes.RAST.CDS.1657.
- Fe2+ [cytosol] ⇌ Fe2+ [extracellular space]. iron II transport via diffusion extracellular to periplasm, encoded by Vibrio_splendidus_S52_bc47__testmultiplegenomes.RAST.CDS.1913.
- Hydrogen [cytosol] ⇌ Hydrogen [extracellular space]. hydrogen transport via diffusion extracellular to periplasm, encoded by unknown gene.
- ATP [cytosol] + H2O [cytosol] + Mercury charged 2 [cytosol] → H+ [cytosol] + ADP [cytosol] + Phosphate [cytosol] + Mercury charged 2 [extracellular space]. Mercury Hg plus 2 ABC transporter periplasm, encoded by Vibrio_splendidus_S52_bc47__testmultiplegenomes.RAST.CDS.291 or Vibrio_splendidus_S52_bc47__testmultiplegenomes.RAST.CDS.15.
- 2 H+ [cytosol] + Hydrogen [cytosol] + Ubiquinone-8 [cytosol] → 2 H+ [extracellular space] + Ubiquinol-8 [cytosol]. hydrogenase ubiquinone 8 2 protons periplasm (EC 1.18.99.1), encoded by Vibrio_splendidus_S52_bc47__testmultiplegenomes.RAST.CDS.2781 or Vibrio_splendidus_S52_bc47__testmultiplegenomes.RAST.CDS.2147.
- ATP [cytosol] + H2O [cytosol] + Maltohexaose [extracellular space] → H+ [cytosol] + ADP [cytosol] + Phosphate [cytosol] + Maltohexaose [cytosol]. maltohexaose transport via ABC system periplasm, encoded by (Vibrio_splendidus_S52_bc47__testmultiplegenomes.RAST.CDS.4505 or Vibrio_splendidus_S52_bc47__testmultiplegenomes.RAST.CDS.2185 or Vibrio_splendidus_S52_bc47__testmultiplegenomes.RAST.CDS.1761 or Vibrio_splendidus_S52_bc47__testmultiplegenomes.RAST.CDS.2186) or (Vibrio_splendidus_S52_bc47__testmultiplegenomes.RAST.CDS.4572 or Vibrio_splendidus_S52_bc47__testmultiplegenomes.RAST.CDS.3961).
- ATP [cytosol] + H2O [cytosol] + Magnesium [extracellular space] → H+ [cytosol] + ADP [cytosol] + Phosphate [cytosol] + Magnesium [cytosol]. Mg2 plus importing ATPase (EC 3.6.3.2, 7.2.2.m), encoded by unknown gene.
- NMN [extracellular space] ⇌ NMN [cytosol]. NMN permease periplasm, encoded by Vibrio_splendidus_S52_bc47__testmultiplegenomes.RAST.CDS.2861.
- 2 H+ [cytosol] + Nitrate [cytosol] + Ubiquinol-8 [cytosol] → H2O [cytosol] + 2 H+ [extracellular space] + Nitrite [cytosol] + Ubiquinone-8 [cytosol]. Nitrate reductase Ubiquinol 8 periplasm (EC 1.7.99.4), encoded by (Vibrio_splendidus_S52_bc47__testmultiplegenomes.RAST.CDS.3618 and Vibrio_splendidus_S52_bc47__testmultiplegenomes.RAST.CDS.3617) or Vibrio_splendidus_S52_bc47__testmultiplegenomes.RAST.CDS.3230.
- 2 H+ [cytosol] + Nitrate [cytosol] + Menaquinol 8 [cytosol] → H2O [cytosol] + 2 H+ [extracellular space] + Nitrite [cytosol] + Menaquinone 8 [cytosol]. Nitrate reductase Menaquinol 8 periplasm, encoded by Vibrio_splendidus_S52_bc47__testmultiplegenomes.RAST.CDS.3230 or (Vibrio_splendidus_S52_bc47__testmultiplegenomes.RAST.CDS.3229 or Vibrio_splendidus_S52_bc47__testmultiplegenomes.RAST.CDS.3551).
- H+ [extracellular space] + Phenylpropanoate [extracellular space] ⇌ H+ [cytosol] + Phenylpropanoate [cytosol]. 3 phenylpropionate transport via proton symport reversible periplasm, encoded by Vibrio_splendidus_S52_bc47__testmultiplegenomes.RAST.CDS.1235.
- 2 H+ [extracellular space] + NADH [cytosol] + NADP+ [cytosol] → 2 H+ [cytosol] + NAD+ [cytosol] + NADPH [cytosol]. NADP transhydrogenase periplasm (EC 1.6.1.1), encoded by Vibrio_splendidus_S52_bc47__testmultiplegenomes.RAST.CDS.3486 or Vibrio_splendidus_S52_bc47__testmultiplegenomes.RAST.CDS.3485 or Vibrio_splendidus_S52_bc47__testmultiplegenomes.RAST.CDS.3486 or Vibrio_splendidus_S52_bc47__testmultiplegenomes.RAST.CDS.1191.
- L-Glutamine [extracellular space] + H+ [extracellular space] ⇌ H+ [cytosol] + L-Glutamine [cytosol]. TRANS RXNBWI 115637cemaizeexpGLN, encoded by unknown gene.
- L-Cysteine [extracellular space] + H+ [extracellular space] ⇌ H+ [cytosol] + L-Cysteine [cytosol]. TRANS RXNBWI 115637cemaizeexpCYS, encoded by unknown gene.
- Biotin [extracellular space] + H+ [extracellular space] ⇌ H+ [cytosol] + Biotin [cytosol]. Biotin uptake, encoded by unknown gene.
- S-Adenosyl-L-methionine [extracellular space] + H+ [extracellular space] ⇌ H+ [cytosol] + S-Adenosyl-L-methionine [cytosol]. S adenosylmethionine permease SAM3, encoded by unknown gene.
- L-Aspartate [extracellular space] + 3 H+ [extracellular space] → 3 H+ [cytosol] + L-Aspartate [cytosol]. L asparate transport via proton symport 3 H, encoded by Vibrio_splendidus_S52_bc47__testmultiplegenomes.RAST.CDS.4078 or Vibrio_splendidus_S52_bc47__testmultiplegenomes.RAST.CDS.1254.
- 3 H+ [extracellular space] + Succinate [extracellular space] → 3 H+ [cytosol] + Succinate [cytosol]. Succintate transport via proton symport 3 H, encoded by Vibrio_splendidus_S52_bc47__testmultiplegenomes.RAST.CDS.4078 or Vibrio_splendidus_S52_bc47__testmultiplegenomes.RAST.CDS.1254.
- H+ [extracellular space] + Octadecanoate (n-C18:0) [extracellular space] ⇌ H+ [cytosol] + Octadecanoate (n-C18:0) [cytosol]. Octadecanoate transport via proton symport, encoded by Vibrio_splendidus_S52_bc47__testmultiplegenomes.RAST.CDS.198 or Vibrio_splendidus_S52_bc47__testmultiplegenomes.RAST.CDS.197 or Vibrio_splendidus_S52_bc47__testmultiplegenomes.RAST.CDS.4668 or Vibrio_splendidus_S52_bc47__testmultiplegenomes.RAST.CDS.199 or Vibrio_splendidus_S52_bc47__testmultiplegenomes.RAST.CDS.3432 or Vibrio_splendidus_S52_bc47__testmultiplegenomes.RAST.CDS.4437 or Vibrio_splendidus_S52_bc47__testmultiplegenomes.RAST.CDS.3607 or Vibrio_splendidus_S52_bc47__testmultiplegenomes.RAST.CDS.3713.
- H+ [extracellular space] + Hexadecanoate (n-C16:0) [extracellular space] ⇌ H+ [cytosol] + Hexadecanoate (n-C16:0) [cytosol]. Hexadecanoate transport via proton symport, encoded by Vibrio_splendidus_S52_bc47__testmultiplegenomes.RAST.CDS.197 or Vibrio_splendidus_S52_bc47__testmultiplegenomes.RAST.CDS.4668 or Vibrio_splendidus_S52_bc47__testmultiplegenomes.RAST.CDS.198 or Vibrio_splendidus_S52_bc47__testmultiplegenomes.RAST.CDS.3713 or Vibrio_splendidus_S52_bc47__testmultiplegenomes.RAST.CDS.199 or Vibrio_splendidus_S52_bc47__testmultiplegenomes.RAST.CDS.3432 or Vibrio_splendidus_S52_bc47__testmultiplegenomes.RAST.CDS.4437 or Vibrio_splendidus_S52_bc47__testmultiplegenomes.RAST.CDS.3607.
- H+ [extracellular space] + Tetradecanoate (n-C14:0) [extracellular space] ⇌ H+ [cytosol] + Tetradecanoate (n-C14:0) [cytosol]. Tetradecanoate transport via proton symport, encoded by Vibrio_splendidus_S52_bc47__testmultiplegenomes.RAST.CDS.3713 or Vibrio_splendidus_S52_bc47__testmultiplegenomes.RAST.CDS.4437 or Vibrio_splendidus_S52_bc47__testmultiplegenomes.RAST.CDS.3432 or Vibrio_splendidus_S52_bc47__testmultiplegenomes.RAST.CDS.199 or Vibrio_splendidus_S52_bc47__testmultiplegenomes.RAST.CDS.3607 or Vibrio_splendidus_S52_bc47__testmultiplegenomes.RAST.CDS.4668 or Vibrio_splendidus_S52_bc47__testmultiplegenomes.RAST.CDS.197 or Vibrio_splendidus_S52_bc47__testmultiplegenomes.RAST.CDS.198.
- 2 Phosphate [cytosol] + L-Fucose 1-phosphate [extracellular space] ⇌ 2 Phosphate [extracellular space] + L-Fucose 1-phosphate [cytosol]. Fucose 1 phosphate transport via phosphate antiport, encoded by Vibrio_splendidus_S52_bc47__testmultiplegenomes.RAST.CDS.4182.
- ATP [cytosol] + H2O [cytosol] + Pb [cytosol] → H+ [cytosol] + ADP [cytosol] + Phosphate [cytosol] + Pb [extracellular space]. Lead Pb plus 2 ABC transporter, encoded by Vibrio_splendidus_S52_bc47__testmultiplegenomes.RAST.CDS.15 or Vibrio_splendidus_S52_bc47__testmultiplegenomes.RAST.CDS.291.
- Methane [extracellular space] ⇌ Methane [cytosol]. Methane Transport, encoded by unknown gene.
- Methanol [extracellular space] ⇌ Methanol [cytosol]. Methanol diffusion, encoded by unknown gene.
- H+ [cytosol] + Diphosphate [cytosol] → H+ [extracellular space] + Diphosphate [extracellular space]. phosphate ABC transporter permease protein, encoded by Vibrio_splendidus_S52_bc47__testmultiplegenomes.RAST.CDS.619.
- 4-Hydroxybenzoate [extracellular space] + H+ [extracellular space] ⇌ H+ [cytosol] + 4-Hydroxybenzoate [cytosol]. 4 Hydroxybenzoate transport via proton symport, encoded by Vibrio_splendidus_S52_bc47__testmultiplegenomes.RAST.CDS.88.
- Pyridoxal [extracellular space] ⇌ Pyridoxal [cytosol]. Pyridoxal transport, encoded by unknown gene.
- ATP [cytosol] + H2O [cytosol] + glycys [extracellular space] → H+ [cytosol] + ADP [cytosol] + Phosphate [cytosol] + glycys [cytosol]. Gly Cys ABC transporters (EC 3.A.1.5.-), encoded by Vibrio_splendidus_S52_bc47__testmultiplegenomes.RAST.CDS.2027 or (Vibrio_splendidus_S52_bc47__testmultiplegenomes.RAST.CDS.2028 or Vibrio_splendidus_S52_bc47__testmultiplegenomes.RAST.CDS.4300).
- 3 H+ [extracellular space] + Nitrate [cytosol] + cytcr [cytosol] → H2O [cytosol] + Nitrite [cytosol] + cytcox [cytosol]. Nitrate reductase cytochrome c type 2 protons translocated, encoded by (Vibrio_splendidus_S52_bc47__testmultiplegenomes.RAST.CDS.3228 or Vibrio_splendidus_S52_bc47__testmultiplegenomes.RAST.CDS.3550) or Vibrio_splendidus_S52_bc47__testmultiplegenomes.RAST.CDS.3618 or Vibrio_splendidus_S52_bc47__testmultiplegenomes.RAST.CDS.3617 or Vibrio_splendidus_S52_bc47__testmultiplegenomes.RAST.CDS.3616 or Vibrio_splendidus_S52_bc47__testmultiplegenomes.RAST.CDS.3230 or (Vibrio_splendidus_S52_bc47__testmultiplegenomes.RAST.CDS.3551 or Vibrio_splendidus_S52_bc47__testmultiplegenomes.RAST.CDS.3229).
- ATP [cytosol] + H2O [cytosol] + N,N'-diacetylchitobiose [extracellular space] → H+ [cytosol] + ADP [cytosol] + Phosphate [cytosol] + N,N'-diacetylchitobiose [cytosol]. ATP phosphohydrolase disaccharide importing (EC 3.6.3.18), encoded by (Vibrio_splendidus_S52_bc47__testmultiplegenomes.RAST.CDS.1612 or Vibrio_splendidus_S52_bc47__testmultiplegenomes.RAST.CDS.2181) or (Vibrio_splendidus_S52_bc47__testmultiplegenomes.RAST.CDS.2177 or Vibrio_splendidus_S52_bc47__testmultiplegenomes.RAST.CDS.1616) or (Vibrio_splendidus_S52_bc47__testmultiplegenomes.RAST.CDS.1615 or Vibrio_splendidus_S52_bc47__testmultiplegenomes.RAST.CDS.2178) or (Vibrio_splendidus_S52_bc47__testmultiplegenomes.RAST.CDS.2180 or Vibrio_splendidus_S52_bc47__testmultiplegenomes.RAST.CDS.1613) or (Vibrio_splendidus_S52_bc47__testmultiplegenomes.RAST.CDS.2179 or Vibrio_splendidus_S52_bc47__testmultiplegenomes.RAST.CDS.1614).
- ATP [cytosol] + H2O [cytosol] + 2 Aminoethyl phosphonate [extracellular space] → H+ [cytosol] + ADP [cytosol] + Phosphate [cytosol] + 2 Aminoethyl phosphonate [cytosol]. 2 Aminoethylphosphonate transport via ABC system, encoded by Vibrio_splendidus_S52_bc47__testmultiplegenomes.RAST.CDS.4742 or Vibrio_splendidus_S52_bc47__testmultiplegenomes.RAST.CDS.4741 or Vibrio_splendidus_S52_bc47__testmultiplegenomes.RAST.CDS.4739.
- ATP [cytosol] + H2O [cytosol] + L-Lysine [extracellular space] → H+ [cytosol] + ADP [cytosol] + Phosphate [cytosol] + L-Lysine [cytosol]. ATP phosphohydrolase polar amino acid importing (EC 3.6.3.21), encoded by (Vibrio_splendidus_S52_bc47__testmultiplegenomes.RAST.CDS.2210 or Vibrio_splendidus_S52_bc47__testmultiplegenomes.RAST.CDS.2093) or Vibrio_splendidus_S52_bc47__testmultiplegenomes.RAST.CDS.2095.
- H+ [extracellular space] + L-Lysine [cytosol] ⇌ H+ [cytosol] + L-Lysine [extracellular space]. L lysine transport out via proton antiport reversible, encoded by Vibrio_splendidus_S52_bc47__testmultiplegenomes.RAST.CDS.4516 or Vibrio_splendidus_S52_bc47__testmultiplegenomes.RAST.CDS.2401 or Vibrio_splendidus_S52_bc47__testmultiplegenomes.RAST.CDS.187 or Vibrio_splendidus_S52_bc47__testmultiplegenomes.RAST.CDS.84 or Vibrio_splendidus_S52_bc47__testmultiplegenomes.RAST.CDS.4690 or Vibrio_splendidus_S52_bc47__testmultiplegenomes.RAST.CDS.117 or Vibrio_splendidus_S52_bc47__testmultiplegenomes.RAST.CDS.2421 or Vibrio_splendidus_S52_bc47__testmultiplegenomes.RAST.CDS.3638.
- ATP [cytosol] + H2O [cytosol] + L-Proline [extracellular space] → H+ [cytosol] + ADP [cytosol] + Phosphate [cytosol] + L-Proline [cytosol]. nonpolar amino acid transporting ATPase (EC 3.6.3.22), encoded by (Vibrio_splendidus_S52_bc47__testmultiplegenomes.RAST.CDS.3032 or Vibrio_splendidus_S52_bc47__testmultiplegenomes.RAST.CDS.2580) or (Vibrio_splendidus_S52_bc47__testmultiplegenomes.RAST.CDS.2579 or Vibrio_splendidus_S52_bc47__testmultiplegenomes.RAST.CDS.3031) or (Vibrio_splendidus_S52_bc47__testmultiplegenomes.RAST.CDS.3030 or Vibrio_splendidus_S52_bc47__testmultiplegenomes.RAST.CDS.2578 or Vibrio_splendidus_S52_bc47__testmultiplegenomes.RAST.CDS.3820).
- Sodium [extracellular space] + L-Proline [extracellular space] ⇌ L-Proline [cytosol] + Sodium [cytosol]. Na plus Proline L symporter, encoded by Vibrio_splendidus_S52_bc47__testmultiplegenomes.RAST.CDS.4321.
- H+ [cytosol] + L-Proline [cytosol] → H+ [extracellular space] + L-Proline [extracellular space]. TRANS RXNBWI 115637cemaizeexpPRO, encoded by unknown gene.
- ATP [cytosol] + H2O [cytosol] + Spermidine [extracellular space] → H+ [cytosol] + ADP [cytosol] + Phosphate [cytosol] + Spermidine [cytosol]. spermidine transport via ABC system (EC 3.6.3.31), encoded by Vibrio_splendidus_S52_bc47__testmultiplegenomes.RAST.CDS.2533 or (Vibrio_splendidus_S52_bc47__testmultiplegenomes.RAST.CDS.2534 or Vibrio_splendidus_S52_bc47__testmultiplegenomes.RAST.CDS.2535) or (Vibrio_splendidus_S52_bc47__testmultiplegenomes.RAST.CDS.2531 or Vibrio_splendidus_S52_bc47__testmultiplegenomes.RAST.CDS.4289) or Vibrio_splendidus_S52_bc47__testmultiplegenomes.RAST.CDS.2532.
- H+ [extracellular space] + Spermidine [cytosol] ⇌ H+ [cytosol] + Spermidine [extracellular space]. spermidine transport in via proton antiport, encoded by unknown gene.
- ATP [cytosol] + H2O [cytosol] + L-Methionine [extracellular space] → H+ [cytosol] + ADP [cytosol] + Phosphate [cytosol] + L-Methionine [cytosol]. nonpolar amino acid transporting ATPase (EC 3.6.3.22), encoded by (Vibrio_splendidus_S52_bc47__testmultiplegenomes.RAST.CDS.1763 and (Vibrio_splendidus_S52_bc47__testmultiplegenomes.RAST.CDS.1762 or Vibrio_splendidus_S52_bc47__testmultiplegenomes.RAST.CDS.2886)) or Vibrio_splendidus_S52_bc47__testmultiplegenomes.RAST.CDS.1764.
- H+ [extracellular space] + L-Methionine [cytosol] ⇌ H+ [cytosol] + L-Methionine [extracellular space]. L methionine transport out via proton antiport, encoded by Vibrio_splendidus_S52_bc47__testmultiplegenomes.RAST.CDS.4687.
- H+ [extracellular space] + L-Methionine [extracellular space] → H+ [cytosol] + L-Methionine [cytosol]. TRANS RXNBWI 115637cemaizeexpMET, encoded by unknown gene.
- H+ [extracellular space] + L-Leucine [extracellular space] → H+ [cytosol] + L-Leucine [cytosol]. TRANS RXNBWI 115637cemaizeexpLEU, encoded by unknown gene.
- H+ [extracellular space] + L-Leucine [cytosol] ⇌ H+ [cytosol] + L-Leucine [extracellular space]. L leucine transport in via proton antiport vacuolar, encoded by Vibrio_splendidus_S52_bc47__testmultiplegenomes.RAST.CDS.4687.
- H+ [extracellular space] + L-Isoleucine [extracellular space] → H+ [cytosol] + L-Isoleucine [cytosol]. TRANS RXNBWI 115637cemaizeexpILE, encoded by unknown gene.
- H+ [extracellular space] + L-Isoleucine [cytosol] ⇌ H+ [cytosol] + L-Isoleucine [extracellular space]. L isoleucine transport in via proton antiport vacuolar, encoded by Vibrio_splendidus_S52_bc47__testmultiplegenomes.RAST.CDS.4687.
- H+ [cytosol] + L-Glutamate [cytosol] → L-Glutamate [extracellular space] + H+ [extracellular space]. TRANS RXNBWI 115637cemaizeexpGLT, encoded by Vibrio_splendidus_S52_bc47__testmultiplegenomes.RAST.CDS.392 or Vibrio_splendidus_S52_bc47__testmultiplegenomes.RAST.CDS.3543 or Vibrio_splendidus_S52_bc47__testmultiplegenomes.RAST.CDS.2214.
- L-Glutamate [extracellular space] + Sodium [extracellular space] ⇌ L-Glutamate [cytosol] + Sodium [cytosol]. Na plus glutamate symport, encoded by Vibrio_splendidus_S52_bc47__testmultiplegenomes.RAST.CDS.4221 or Vibrio_splendidus_S52_bc47__testmultiplegenomes.RAST.CDS.2163 or Vibrio_splendidus_S52_bc47__testmultiplegenomes.RAST.CDS.2214 or Vibrio_splendidus_S52_bc47__testmultiplegenomes.RAST.CDS.392.
- ATP [cytosol] + H2O [cytosol] + Copper [cytosol] → H+ [cytosol] + ADP [cytosol] + Phosphate [cytosol] + Copper [extracellular space]. Copper transporting ATPase (EC 3.6.3.-, 3.6.3.4, 3.A.3.-.-), encoded by Vibrio_splendidus_S52_bc47__testmultiplegenomes.RAST.CDS.15 or Vibrio_splendidus_S52_bc47__testmultiplegenomes.RAST.CDS.291 or Vibrio_splendidus_S52_bc47__testmultiplegenomes.RAST.CDS.2522.
- ATP [cytosol] + H2O [cytosol] + Copper [extracellular space] → H+ [cytosol] + ADP [cytosol] + Phosphate [cytosol] + Copper [cytosol]. Copper transport via ABC system, encoded by Vibrio_splendidus_S52_bc47__testmultiplegenomes.RAST.CDS.2522 or Vibrio_splendidus_S52_bc47__testmultiplegenomes.RAST.CDS.291 or Vibrio_splendidus_S52_bc47__testmultiplegenomes.RAST.CDS.15.
- Formate [extracellular space] + H+ [extracellular space] ⇌ H+ [cytosol] + Formate [cytosol]. formate transport in via proton symport, encoded by Vibrio_splendidus_S52_bc47__testmultiplegenomes.RAST.CDS.3417 or Vibrio_splendidus_S52_bc47__testmultiplegenomes.RAST.CDS.3080.
- 3 H+ [cytosol] + Formate [cytosol] + Ubiquinone-8 [cytosol] → 2 H+ [extracellular space] + CO2 [cytosol] + Ubiquinol-8 [cytosol]. formate dehydrogenase quinone 8 2 protons (EC 1.2.2.1), encoded by Vibrio_splendidus_S52_bc47__testmultiplegenomes.RAST.CDS.2540.
- Oxalate [extracellular space] + Formate [cytosol] ⇌ Formate [extracellular space] + Oxalate [cytosol]. TRANS RXN 213ce, encoded by Vibrio_splendidus_S52_bc47__testmultiplegenomes.RAST.CDS.3201.
- H+ [cytosol] + Glycine [cytosol] → Glycine [extracellular space] + H+ [extracellular space]. TRANS RXNBWI 115637cemaizeexpGLY (EC 2.A.3.1.-), encoded by unknown gene.
- Glycine [extracellular space] + Sodium [extracellular space] ⇌ Glycine [cytosol] + Sodium [cytosol]. glycine transport in via sodium symport periplasm, encoded by Vibrio_splendidus_S52_bc47__testmultiplegenomes.RAST.CDS.2429.
- H+ [extracellular space] + L-Valine [extracellular space] → H+ [cytosol] + L-Valine [cytosol]. TRANS RXNBWI 115637cemaizeexpVAL, encoded by unknown gene.
- H+ [extracellular space] + L-Valine [cytosol] ⇌ H+ [cytosol] + L-Valine [extracellular space]. L valine proton antiport, encoded by Vibrio_splendidus_S52_bc47__testmultiplegenomes.RAST.CDS.4687.